Phospholipid metabolism in Pycnonotus jocosus

Class: Lipid metabolism. Proteins placed by automatic annotation (unreviewed entries).

Member: phosphatidate phosphatase (EC 3.1.3.4); diacylglycerol diphosphate phosphatase (EC 3.6.1.75). Genes: Plpp4 (PYCJOC_R05256, A0A7L2PJF5)
  a 1,2-diacyl-sn-glycero-3-phosphate + H2O = a 1,2-diacyl-sn-glycerol + phosphate [RHEA:27429]
  1-(9Z-octadecenoyl)-sn-glycero-3-phosphate + H2O = 1-(9Z-octadecenoyl)-sn-glycerol + phosphate [RHEA:39835]
  a 1,2-diacyl-sn-glycerol 3-diphosphate + H2O = a 1,2-diacyl-sn-glycero-3-phosphate + phosphate + H(+) [RHEA:27449]
  1,2-dioctanoyl-sn-glycero-3-phosphate + H2O = 1,2-dioctanoyl-sn-glycerol + phosphate [RHEA:42860]
  1,2-dioctanoyl-sn-glycero-3-diphosphate + H2O = 1,2-dioctanoyl-sn-glycero-3-phosphate + phosphate + H(+) [RHEA:42856]
Other members. Genes: Plpp1 (PYCJOC_R12988, A0A7L2NLL7), Plpp5 (PYCJOC_R10537, A0A7L2NXR0)
